Siroheme biosynthesis in Lachancea mirantina

Class: Porphyrin-containing compound metabolism. Proteins placed by automatic annotation (unreviewed entries).

Other members. Genes: LAMI_0G09098G (A0A1G4KA65)
